Tryptophan metabolism in unclassified Oscillibacter (metagenomic species pangenome msp_1282)
Subsystem of Gut microbiome atlas model msp_1282, a genome-scale metabolic model of unclassified Oscillibacter (metagenomic species pangenome msp_1282). It holds 3 reactions.
The model file names no subsystems; reactions are grouped by the subsystem or pathway that their identifiers have in BiGG, VMH, KEGG or MetaCyc, so a group may be only a fragment of its pathway.

reaction | equation | compartment | EC | gene rule | PMID
rxn01937: Indole-3-acetaldehyde:NAD+ oxidoreductase | H2O + NAD + Indoleacetaldehyde => NADH + 2 H+ + Indoleacetate | cytosol | 1.2.1.3 | - | -
rxn02222: Indole-3-acetamide amidohydrolase | H2O + Indole-3-acetamide => NH3 + Indoleacetate | cytosol | 3.5.1.4 | - | -
rxn03354: 5-Hydroxyindoleacetaldehyde:NAD+ oxidoreductase | H2O + NAD + 5-Hydroxyindoleacetaldehyde => NADH + 2 H+ + 5-Hydroxyindoleacetate | cytosol | 1.2.1.3 | - | -